DNA replication in Rhizobacter koreensis

Class: Genetic information processing. Proteins placed by automatic annotation (unreviewed entries).

Member: ribonucleoside-diphosphate reductase (EC 1.17.4.1). Genes: HQN59_07970 (A0A7Y6NM28), HQN59_07975 (A0A7Y6NMA4)
  a 2'-deoxyribonucleoside 5'-diphosphate + [thioredoxin]-disulfide + H2O = a ribonucleoside 5'-diphosphate + [thioredoxin]-dithiol [RHEA:23252]
